L-threonine biosynthesis in Helicobacter canadensis MIT 98-5491

Class: Amino-acid biosynthesis. Proteins placed by automatic annotation (unreviewed entries).

Sub-pathway: L-threonine from L-aspartate
Step 1 of 5: aspartate kinase (EC 2.7.2.4). Genes: lysC (HCAN_0841, C5ZWN7)
  L-aspartate + ATP = 4-phospho-L-aspartate + ADP [RHEA:23776]
Step 2 of 5: aspartate-semialdehyde dehydrogenase (EC 1.2.1.11). Genes: asd (HCAN_1012, C5ZX57)
  L-aspartate 4-semialdehyde + phosphate + NADP(+) = 4-phospho-L-aspartate + NADPH + H(+) [RHEA:24284]
Step 3 of 5: homoserine dehydrogenase (EC 1.1.1.3). Genes: hom (HCAN_0010, C5ZV76)
  L-homoserine + NADP(+) = L-aspartate 4-semialdehyde + NADPH + H(+) [RHEA:15761]
Step 4 of 5: homoserine kinase (EC 2.7.1.39). Genes: thrB (HCAN_1481, C5ZYG8)
  L-homoserine + ATP = O-phospho-L-homoserine + ADP + H(+) [RHEA:13985]
